UDP-N-acetyl-D-glucosamine biosynthesis II

Organism: Solanum lycopersicum
Source: LycoCyc Gramene table (computationally predicted pathway/genome database)

Reaction steps:
1. D-glucopyranose + ATP => D-glucopyranose 6-phosphate + ADP + H+ (EC 2.7.1.1, 2.7.1.2; GLUCOKIN-RXN)
   no enzyme is linked to this step in the database
2. α-D-glucose 6-phosphate <=> β-D-fructofuranose 6-phosphate (EC 5.3.1.9; PGLUCISOM-RXN)
   enzyme: glucose-6-phosphate isomerase, encoded by SGN-U576754, SGN-U568685, SGN-U576755
3. L-glutamine + β-D-fructofuranose 6-phosphate <=> L-glutamate + D-glucosamine 6-phosphate (EC 2.6.1.16; L-GLN-FRUCT-6-P-AMINOTRANS-RXN)
   enzyme: glucosamine:fructose-6-phosphate aminotransferase, encoded by SGN-U586959, SGN-U582883
4. D-glucosamine 6-phosphate + acetyl-CoA => N-acetyl-D-glucosamine 6-phosphate + H+ + coenzyme A (EC 2.3.1.4; GLUCOSAMINEPNACETYLTRANS-RXN)
   enzyme: glucosamine 6-phosphate N-acetyltransferase, encoded by SGN-U584785
5. N-acetyl-D-glucosamine 6-phosphate => N-acetyl-α-D-glucosamine 1-phosphate (EC 5.4.2.3; PHOSACETYLGLUCOSAMINEMUT-RXN)
   enzyme: phosphoacetylglucosamine mutase, encoded by SGN-U573415
6. UTP + N-acetyl-α-D-glucosamine 1-phosphate + H+ => UDP-N-acetyl-α-D-glucosamine + diphosphate (EC 2.7.7.23; NAG1P-URIDYLTRANS-RXN)
   enzyme: Probable UDP-N-acetylglucosamine pyrophosphorylase, encoded by SGN-U567000

Genes (8): SGN-U576754, SGN-U568685, SGN-U576755, SGN-U586959, SGN-U582883, SGN-U584785, SGN-U573415, SGN-U567000

Identifier: UDPNACETYLGALSYN-PWY
Synonyms: UDP-N-acetylgalactosamine biosynthesis; hexosamine biosynthetic pathway
Pathway class: UDP-N-acetyl-D-glucosamine Biosynthesis
Evidence in the reference record: computational

Summary (from the reference record of this pathway):
General Information: UDP-N-acetyl-α-D-glucosamine (UDP-GlcNAc) plays an important role in protein and lipid glycosylation in eukaryotes. The glycans on cell surface glycoproteins are instrumental for cell-cell or cell-matrix interactions, although their exact function is poorly understood [PMID 8278542]. Asn (N)-linked glycans (N-glycans) are components of most membrane-associated and secreted proteins in eukaryotic cells. N-glycans are assembled by the initial step of the transfer of a synthesized dolichol-linked oligosaccharide precursor en bloc to a nascent polypeptide chain in the endoplasmic reticulum (see dolichyl-diphosphooligosaccharide biosynthesis) [PMID 17138701]. UDP-GlcNAc also involves the generation of glycosylphosphatidylinositol linkers for anchoring a variety of cell surface molecules to the plasma membrane. Glycosylphosphatidylinositol assembly initiates with the transfer of GlcNAc from UDP-GlcNAc to an L-1-phosphatidyl-inositol (see reaction an L-1-phosphatidyl-inositol + UDP-N-acetyl-α-D-glucosamine = a 6-(N-acetyl-α-D-glucosaminyl)-1-phosphatidyl-1D-myo-inositol + UDP + H+) [PMID 15772281], which is catalyzed by O-linked N-acetylglucosamine transferases (OGTs). OGT activity is required during gametogenesis and embryogenesis [PMID 12136030]. Generation of UDP-GlcNAc is possible by both de novo synthesis (this pathway) and salvage pathways, and the respective enzymes have been identified. In Arabidopsis, enzymes have been predicted to catalyze all the steps of this pathway, but their catalytic activities remain to be ascertained.
